Organism: Solanum lycopersicum
Source: MapMan bin assignment (PLAZA 5.0)

MSBQ-methyltransferase (2):
LOC101255662, LOC101267644

MapMan bin: Coenzyme metabolism > prenylquinone biosynthesis > plastoquinone biosynthesis
Identifier: 7.8.4
Parent bin: Coenzyme metabolism > prenylquinone biosynthesis
Child terms with annotated genes: Coenzyme metabolism > prenylquinone biosynthesis > plastoquinone biosynthesis > MSBQ-methyltransferase (APG1) (2)
